UMP biosynthesis via de novo pathway in Amycolatopsis vancoresmycina DSM 44592

Class: Pyrimidine metabolism. Proteins placed by automatic annotation (unreviewed entries).

Sub-pathway: (S)-dihydroorotate from bicarbonate
Step 1 of 3: carbamoyl-phosphate synthase (glutamine-hydrolyzing) (EC 6.3.5.5); glutaminase (EC 3.5.1.2). Genes: carA (H480_24617, R1HZY3)
  hydrogencarbonate + L-glutamine + 2 ATP + H2O = carbamoyl phosphate + L-glutamate + 2 ADP + phosphate + 2 H(+) [RHEA:18633]
  L-glutamine + H2O = L-glutamate + NH4(+) [RHEA:15889]
Step 1 of 3: carbamoyl-phosphate synthase (glutamine-hydrolyzing) (EC 6.3.5.5); carbamoyl-phosphate synthase (ammonia) (EC 6.3.4.16). Genes: carB (H480_24622, R1G320)
  hydrogencarbonate + L-glutamine + 2 ATP + H2O = carbamoyl phosphate + L-glutamate + 2 ADP + phosphate + 2 H(+) [RHEA:18633]
  hydrogencarbonate + NH4(+) + 2 ATP = carbamoyl phosphate + 2 ADP + phosphate + 2 H(+) [RHEA:18029]
Step 2 of 3: aspartate carbamoyltransferase (EC 2.1.3.2). Genes: pyrB (H480_24597, R1G314)
  carbamoyl phosphate + L-aspartate = N-carbamoyl-L-aspartate + phosphate + H(+) [RHEA:20013]
Step 3 of 3: dihydroorotase (EC 3.5.2.3). Genes: pyrC (H480_24602, R1G2Y4)
  (S)-dihydroorotate + H2O = N-carbamoyl-L-aspartate + H(+) [RHEA:24296]

Sub-pathway: orotate from (S)-dihydroorotate (quinone route)
Step 1 of 1: dihydroorotate dehydrogenase (quinone) (EC 1.3.5.2). Genes: pyrD (H480_12477, R1G9Z6)
  (S)-dihydroorotate + a quinone = orotate + a quinol [RHEA:30187]

Sub-pathway: UMP from orotate
Step 2 of 2: orotidine-5'-phosphate decarboxylase (EC 4.1.1.23). Genes: H480_24627 (R1G2Z0)
  orotidine 5'-phosphate + H(+) = UMP + CO2 [RHEA:11596]
